Organism: Mus musculus (translated from human by orthology)

Regulation collected from pathway and interaction resources:
Foxp3 (Forkhead box protein P3) regulates transcription of [this gene product] [HTRIdb; PMID 20554955]
Binding partners, no direction known: Gdf9 [HPRD, SPIKE; PMID 16169070, 16713569]; Tada3 [HPRD, SPIKE; PMID 16169070, 16713569]; Ubqln4 [HPRD, SPIKE; PMID 16713569]

Target: Adpgk
Identifier: A0A1L1SSF2